# Valine, leucine and isoleucine biosynthesis - Methanocella paludicola
KEGG pathway mpd00290
Organism: Methanocella paludicola (Prokaryotes > Archaea > Methanobacteriota > Methanocella)
Projected from a reference pathway through KEGG orthologs, so not all of it need apply to this organism.
Class: Metabolism > Amino acid metabolism

Valine/isoleucine biosynthesis, pyruvate => valine / 2-oxobutanoate => isoleucine (module M00019, complete in this genome)
1) Pyruvate => (S)-2-Acetolactate. (S)-2-Acetolactate + CO2 <=> 2 Pyruvate (R00226, EC 2.2.1.6). Catalysed by acetolactate synthase I/II/III large subunit: ilvB (MCP_2700); acetolactate synthase I/III small subunit: ilvN (MCP_2699).
2) (S)-2-Acetolactate <=> 3-Hydroxy-3-methyl-2-oxobutanoic acid (R05071, EC 1.1.1.86). Catalysed by ketol-acid reductoisomerase: ilvC (MCP_2585).
3) 3-Hydroxy-3-methyl-2-oxobutanoic acid <=> (R)-2,3-Dihydroxy-3-methylbutanoate. (R)-2,3-Dihydroxy-3-methylbutanoate + NADP+ <=> 3-Hydroxy-3-methyl-2-oxobutanoic acid + NADPH + H+ (R04440, EC 1.1.1.86). Catalysed by ketol-acid reductoisomerase: ilvC.
Alternative to steps 2-3: (S)-2-Acetolactate => (R)-2,3-Dihydroxy-3-methylbutanoate. (R)-2,3-Dihydroxy-3-methylbutanoate + NADP+ <=> (S)-2-Acetolactate + NADPH + H+ (R04439, EC 1.1.1.86). Catalysed by ketol-acid reductoisomerase: ilvC.
4) (R)-2,3-Dihydroxy-3-methylbutanoate => 3-Methyl-2-oxobutanoic acid. (R)-2,3-Dihydroxy-3-methylbutanoate <=> 3-Methyl-2-oxobutanoic acid + H2O (R04441, EC 4.2.1.9). Catalysed by dihydroxy-acid dehydratase: ilvD-1 (MCP_2473), ilvD-2 (MCP_2604).
5) 3-Methyl-2-oxobutanoic acid => L-Valine. L-Valine + 2-Oxoglutarate <=> 3-Methyl-2-oxobutanoic acid + L-Glutamate (R01214, EC 2.6.1.42). Catalysed by branched-chain amino acid aminotransferase: ilvE (MCP_2684).
6) New starting compound: 2-Oxobutanoate => (S)-2-Aceto-2-hydroxybutanoate. Pyruvate + 2-Oxobutanoate <=> (S)-2-Aceto-2-hydroxybutanoate + CO2 (R08648, EC 2.2.1.6). Catalysed by acetolactate synthase I/II/III large subunit: ilvB; acetolactate synthase I/III small subunit: ilvN.
7) (S)-2-Aceto-2-hydroxybutanoate <=> (R)-3-Hydroxy-3-methyl-2-oxopentanoate (R05069, EC 1.1.1.86). Catalysed by ketol-acid reductoisomerase: ilvC.
8) (R)-3-Hydroxy-3-methyl-2-oxopentanoate <=> (R)-2,3-Dihydroxy-3-methylpentanoate. (R)-2,3-Dihydroxy-3-methylpentanoate + NADP+ <=> (R)-3-Hydroxy-3-methyl-2-oxopentanoate + NADPH + H+ (R05068, EC 1.1.1.86). Catalysed by ketol-acid reductoisomerase: ilvC.
9) (R)-2,3-Dihydroxy-3-methylpentanoate => (S)-3-Methyl-2-oxopentanoic acid. (R)-2,3-Dihydroxy-3-methylpentanoate <=> (S)-3-Methyl-2-oxopentanoic acid + H2O (R05070, EC 4.2.1.9). Catalysed by dihydroxy-acid dehydratase: ilvD-1, ilvD-2.
10) (S)-3-Methyl-2-oxopentanoic acid => L-Isoleucine. L-Isoleucine + 2-Oxoglutarate <=> (S)-3-Methyl-2-oxopentanoic acid + L-Glutamate (R02199, EC 2.6.1.42). Catalysed by branched-chain amino acid aminotransferase: ilvE.

Isoleucine biosynthesis, pyruvate => 2-oxobutanoate (module M00535, complete in this genome)
1) Pyruvate => (R)-2-Methylmalate. Acetyl-CoA + Pyruvate + H2O <=> (R)-2-Methylmalate + CoA (R07399, EC 2.3.3.21). Catalysed by (R)-citramalate synthase: cimA (MCP_2701).
2) (R)-2-Methylmalate => 2-Methylmaleate. (R)-2-Methylmalate <=> 2-Methylmaleate + H2O (R03896, EC 4.2.1.35). Catalysed by 3-isopropylmalate/(R)-2-methylmalate dehydratase large subunit: leuC (MCP_2991), MCP_1461; 3-isopropylmalate/(R)-2-methylmalate dehydratase small subunit: MCP_1460, leuD (MCP_2992).
3) 2-Methylmaleate => D-erythro-3-Methylmalate. 2-Methylmaleate + H2O <=> D-erythro-3-Methylmalate (R03898, EC 4.2.1.35). Catalysed by 3-isopropylmalate/(R)-2-methylmalate dehydratase large subunit: leuC, MCP_1461; 3-isopropylmalate/(R)-2-methylmalate dehydratase small subunit: MCP_1460, leuD.
4) D-erythro-3-Methylmalate => 2-Oxobutanoate. 2-Oxobutanoate + CO2 + NADH + H+ <=> D-erythro-3-Methylmalate + NAD+ (R00994, EC 1.1.1.85). Catalysed by 3-isopropylmalate dehydrogenase: leuB (MCP_2993).

Leucine biosynthesis, 2-oxoisovalerate => 2-oxoisocaproate (module M00432, complete in this genome)
1) 3-Methyl-2-oxobutanoic acid + Acetyl-CoA => alpha-Isopropylmalate. alpha-Isopropylmalate + CoA <=> Acetyl-CoA + 3-Methyl-2-oxobutanoic acid + H2O (R01213, EC 2.3.3.13). Catalysed by 2-isopropylmalate synthase: MCP_2808.
2) alpha-Isopropylmalate <=> (2R,3S)-3-Isopropylmalate. alpha-Isopropylmalate <=> 2-Isopropylmaleate + H2O (R03968, EC 4.2.1.33). Catalysed by 3-isopropylmalate/(R)-2-methylmalate dehydratase large subunit: leuC, MCP_1461; 3-isopropylmalate/(R)-2-methylmalate dehydratase small subunit: MCP_1460, leuD. Then: (2R,3S)-3-Isopropylmalate <=> 2-Isopropylmaleate + H2O (R04001, EC 4.2.1.33). Catalysed by 3-isopropylmalate/(R)-2-methylmalate dehydratase large subunit: leuC, MCP_1461; 3-isopropylmalate/(R)-2-methylmalate dehydratase small subunit: MCP_1460, leuD.
3) (2R,3S)-3-Isopropylmalate => 4-Methyl-2-oxopentanoate. (2R,3S)-3-Isopropylmalate + NAD+ <=> (2S)-2-Isopropyl-3-oxosuccinate + NADH + H+ (R04426, EC 1.1.1.85). Catalysed by 3-isopropylmalate dehydrogenase: leuB. Then: 4-Methyl-2-oxopentanoate + CO2 <=> (2S)-2-Isopropyl-3-oxosuccinate (R01652). Non-enzymatic.

Further reactions
L-Leucine <=> 4-Methyl-2-oxopentanoate. L-Leucine + 2-Oxoglutarate <=> 4-Methyl-2-oxopentanoate + L-Glutamate (R01090, EC 2.6.1.42). Catalysed by branched-chain amino acid aminotransferase: ilvE.

Modules complete in this genome
Valine/isoleucine biosynthesis, pyruvate => valine / 2-oxobutanoate => isoleucine (M00019)
Isoleucine biosynthesis, pyruvate => 2-oxobutanoate (M00535)
Leucine biosynthesis, 2-oxoisovalerate => 2-oxoisocaproate (M00432)
